# RNA biosynthesis > RNA polymerase II-dependent transcription > transcription elongation > ELONGATOR transcription elongation complex

Organism: Tarenaya hassleriana
Source: MapMan bin assignment (PLAZA 5.0)

RNA biosynthesis > RNA polymerase II-dependent transcription > transcription elongation > ELONGATOR transcription elongation complex > component ELP1 (1):
- THA.LOC104799353

RNA biosynthesis > RNA polymerase II-dependent transcription > transcription elongation > ELONGATOR transcription elongation complex > component ELP2 (1):
- THA.LOC104811357

RNA biosynthesis > RNA polymerase II-dependent transcription > transcription elongation > ELONGATOR transcription elongation complex > component ELP3 (2):
THA.LOC104803140, THA.LOC104811605

RNA biosynthesis > RNA polymerase II-dependent transcription > transcription elongation > ELONGATOR transcription elongation complex > component ELP4 (1):
- THA.LOC104816551

RNA biosynthesis > RNA polymerase II-dependent transcription > transcription elongation > ELONGATOR transcription elongation complex > component ELP5 (1):
- THA.LOC104820944

RNA biosynthesis > RNA polymerase II-dependent transcription > transcription elongation > ELONGATOR transcription elongation complex > component ELP6 (1):
THA.LOC104825722

RNA biosynthesis > RNA polymerase II-dependent transcription > transcription elongation > ELONGATOR transcription elongation complex > associated regulatory component DRL1 (1):
THA.LOC104824063

Identifier: 15.3.5.2
Parent bin: RNA biosynthesis > RNA polymerase II-dependent transcription > transcription elongation
Child terms with annotated genes: RNA biosynthesis > RNA polymerase II-dependent transcription > transcription elongation > ELONGATOR transcription elongation complex > component ELP1 (1); RNA biosynthesis > RNA polymerase II-dependent transcription > transcription elongation > ELONGATOR transcription elongation complex > component ELP2 (1); RNA biosynthesis > RNA polymerase II-dependent transcription > transcription elongation > ELONGATOR transcription elongation complex > component ELP3 (2); RNA biosynthesis > RNA polymerase II-dependent transcription > transcription elongation > ELONGATOR transcription elongation complex > component ELP4 (1); RNA biosynthesis > RNA polymerase II-dependent transcription > transcription elongation > ELONGATOR transcription elongation complex > component ELP5 (1); RNA biosynthesis > RNA polymerase II-dependent transcription > transcription elongation > ELONGATOR transcription elongation complex > component ELP6 (1); RNA biosynthesis > RNA polymerase II-dependent transcription > transcription elongation > ELONGATOR transcription elongation complex > associated regulatory component DRL1 (1)
